Pathogenic Escherichia coli infection - Yersinia massiliensis
KEGG pathway yma05130
Organism: Yersinia massiliensis (Prokaryotes > Bacteria > Enterobacteria > Yersinia)
Genes are placed on KEGG's reference pathway by orthology. The organism may not use every step.
Class: Human Diseases > Infectious disease: bacterial

Enteropathogenic E. coli (EPEC) and enterohemorrhagic E. coli (EHEC) are closely related pathogenic strains of Escherichia coli. The hallmark of EPEC/EHEC infections is induction of attaching and effacing (A/E) lesions that damage intestinal epithelial cells. The capacity to form A/E lesions is encoded mainly by the locus of enterocyte effacement (LEE) pathogenicity island. Tir, Map, EspF, EspG are known LEE-encoded effector proteins secreted via the type III secretion system, which is also LEE-encoded, into the host cell. EPEC and EHEC Tir's link the extracellular bacterium to the cell cytoskeleton. Map and EspF are involved in mitochondrion membrane permeabilization. EspG interacts with tubulins and stimulates microtubule destabilization. LEE-encoded adhesin or intimin (Eae) is exported via the general secretory pathway to the periplasm, where it is inserted into the outer membrane. In addition to Tir, two potential host cell-carried intimin receptors, beta1 integrin (ITGB1) and nucleolin (NCL), have so far been identified. The distinguishing feature of EHEC is the elaboration of Shiga-like toxin (Stx). Stx cleaves ribosomal RNA, thereby disrupting protein synthesis and killing the intoxicated epithelial or endothelial cells.

Genes:
- DA391_10625: glyceraldehyde-3-phosphate dehydrogenase [K00134; EC 1.2.1.12]
- DA391_20870: type III secretion apparatus needle protein [K03221]
- DA391_21155: EscF/YscF/HrpA family type III secretion system needle major subunit [K03221]
- DA391_20875: virulence associated protein [K22487]
